DTTP biosynthesis in Brachionus calyciflorus

Class: Pyrimidine metabolism. Proteins placed by automatic annotation (unreviewed entries).

Member: thymidylate synthase (EC 2.1.1.45). Genes: OXX778_LOCUS18415 (A0A814JZ98)
  dUMP + (6R)-5,10-methylene-5,6,7,8-tetrahydrofolate = 7,8-dihydrofolate + dTMP [RHEA:12104]
